Tetrahydrofolate interconversion in Xylanimonas allomyrinae

Class: One-carbon metabolism. Proteins placed by automatic annotation (unreviewed entries).

Member: glycine hydroxymethyltransferase (EC 2.1.2.1). Genes: glyA (ET495_16415, A0A4P6ESL0)
  (6R)-5,10-methylene-5,6,7,8-tetrahydrofolate + glycine + H2O = (6S)-5,6,7,8-tetrahydrofolate + L-serine [RHEA:15481]
Member: methylenetetrahydrofolate reductase (NADH) (EC 1.5.1.54); methylenetetrahydrofolate reductase [NAD(P)H] (EC 1.5.1.20). Genes: ET495_13290 (A0A4P6ESF0)
  (6S)-5-methyl-5,6,7,8-tetrahydrofolate + NAD(+) = (6R)-5,10-methylene-5,6,7,8-tetrahydrofolate + NADH + H(+) [RHEA:19821]
Member: methenyltetrahydrofolate cyclohydrolase (EC 3.5.4.9); methylenetetrahydrofolate dehydrogenase (NADP(+)) (EC 1.5.1.5). Genes: folD (ET495_16420, A0A4P6ENT6)
  (6R)-5,10-methenyltetrahydrofolate + H2O = (6R)-10-formyltetrahydrofolate + H(+) [RHEA:23700]
  (6R)-5,10-methylene-5,6,7,8-tetrahydrofolate + NADP(+) = (6R)-5,10-methenyltetrahydrofolate + NADPH [RHEA:22812]
